Organism: Carica papaya
Source: MapMan bin assignment (PLAZA 5.0)

Peptidase (1):
Cpa.g.sc2319.2

Peptidase (2):
Cpa.g.sc92.47, Cpa.g.sc2.305

MapMan bin: Protein homeostasis > proteolysis > metallopeptidase activities > M16 families
Identifier: 19.4.5.4
Parent bin: Protein homeostasis > proteolysis > metallopeptidase activities
Child terms with annotated genes: Protein homeostasis > proteolysis > metallopeptidase activities > M16 families > peptidase (PQQL-like) (1); Protein homeostasis > proteolysis > metallopeptidase activities > M16 families > peptidase (Nardilysin-like) (2)
